KBase model GCF_000698785.1: Valine, leucine and isoleucine biosynthesis
Organism: Nitrososphaera viennensis EN76
8 reactions and 9 genes.
The model file names no subsystems; reactions are grouped by the subsystem or pathway that their identifiers have in BiGG, VMH, KEGG or MetaCyc, so a group may be only a fragment of its pathway.

reaction | equation | compartment | EC | gene rule | PMID
acetyl-CoA:3-methyl-2-oxobutanoate C-acetyltransferase (thioester-hydrolysing, carboxymethyl-forming) | H2O + Acetyl-CoA + 3-Methyl-2-oxobutanoate → CoA + H+ + 2-Isopropylmalate | cytosol | 2.3.3.13, 4.1.3.12 | NVIE_RS04185 | -
2-Isopropylmalate hydro-lyase | 2-Isopropylmalate ⇌ H2O + 2-Isopropylmaleate | cytosol | 4.2.1.33 | (NVIE_RS14205 and leuD) or (leuC and NVIE_RS14210) or (NVIE_RS14205 and leuC and NVIE_RS14210 and leuD) | -
3-Isopropylmalate hydro-lyase | 3-Isopropylmalate ⇌ H2O + 2-Isopropylmaleate | cytosol | 4.2.1.33 | (NVIE_RS14205 and leuD) or (leuC and NVIE_RS14210) or (NVIE_RS14205 and leuC and NVIE_RS14210 and leuD) | -
(S)-2-Aceto-2-hydroxybutanoate:NADP+ oxidoreductase (isomerizing) | 2-Aceto-2-hydroxybutanoate ⇌ (R)-3-Hydroxy-3-methyl-2-oxopentanoate | cytosol | 1.1.1.86, 5.4.99.3 | ilvC | -
(R)-2,3-Dihydroxy-3-methylpentanoate:NADP+ oxidoreductase (isomerizing) | NADP + 2,3-Dihydroxy-3-methylvalerate ⇌ NADPH + H+ + (R)-3-Hydroxy-3-methyl-2-oxopentanoate | cytosol | 1.1.1.86 | ilvC | -
3-Isopropylmalate:NAD+ oxidoreductase | NAD + 3-Isopropylmalate ⇌ NADH + H+ + 2-isopropyl-3-oxosuccinate | cytosol | 1.1.1.85 | NVIE_RS04190 and NVIE_RS13610 | -
(R)-2,3-Dihydroxy-3-methylpentanoate hydro-lyase | 2,3-Dihydroxy-3-methylvalerate → H2O + 3MOP | cytosol | 4.2.1.9 | ilvD | -
(R)-2,3-Dihydroxy-3-methylbutanoate:NADP+ oxidoreductase (isomerizing) | NADP + 2,3-Dihydroxy-isovalerate ⇌ NADPH + H+ + 2-Oxo-3-hydroxyisovalerate | cytosol | 1.1.1.86 | ilvC | -

Genes: NVIE_RS04185, ilvC, NVIE_RS14205, leuD, leuC, NVIE_RS14210, NVIE_RS04190, NVIE_RS13610, ilvD